Organism: Arabidopsis thaliana
Source: MapMan bin assignment (MapMan store resource 532)

Genes assigned to this bin (2):
- AT5G46430 (Ribosomal protein L32e)
- AT4G18100 (Ribosomal protein L32e)

MapMan bin: Protein biosynthesis > ribosome biogenesis > large ribosomal subunit (LSU) > LSU proteome > component eL32
Identifier: 17.1.2.1.35
Parent bin: Protein biosynthesis > ribosome biogenesis > large ribosomal subunit (LSU) > LSU proteome
